Oxidative phosphorylation in Litoreibacter janthinus

Class: Energy metabolism. Proteins placed by automatic annotation (unreviewed entries).

Member: cytochrome-c oxidase (EC 7.1.1.9). Genes: SAMN04488002_0096 (A0A1I6FQP7), SAMN04488002_2868 (A0A1I6HDH5)
  4 Fe(II)-[cytochrome c] + O2 + 8 H(+)(in) = 4 Fe(III)-[cytochrome c] + 2 H2O + 4 H(+)(out) [RHEA:11436]
Other members. Genes: SAMN04488002_0093 (A0A1I6FQK9)
